L-tryptophan degradation VI (via tryptamine)

Organism: Oropetium thomaeum
Source: OthomaeumCyc enzyme list, placed on PMN pathways by enzyme name (computationally predicted pathway/genome database)

Reaction steps:
1. L-tryptophan + H+ => tryptamine + CO2 (EC 4.1.1.28, 4.1.1.105; AROMATIC-L-AMINO-ACID-DECARBOXYLASE-RXN)
   enzyme: L-tryptophan decarboxylase, encoded by Oropetium_20150105_23339, Oropetium_20150105_23341
2. tryptamine + H2O + dioxygen => ammonium + (indol-3-yl)acetaldehyde + hydrogen peroxide (EC 1.4.3.4; RXN-1401)
   no enzyme is linked to this step in the database
3. (indol-3-yl)acetaldehyde + dioxygen + H2O => H+ + (indol-3-yl)acetate + hydrogen peroxide (EC 1.2.3.7; INDOLE-3-ACETALDEHYDE-OXIDASE-RXN)
   enzyme: (indol-3-yl)acetaldehyde:oxygen oxidoreductase, encoded by Oropetium_20150105_24492, Oropetium_20150105_24493, Oropetium_20150105_24494, Oropetium_20150105_07819, Oropetium_20150105_07821, Oropetium_20150105_09524

Genes (8): Oropetium_20150105_23339, Oropetium_20150105_23341, Oropetium_20150105_24492, Oropetium_20150105_24493, Oropetium_20150105_24494, Oropetium_20150105_07819, Oropetium_20150105_07821, Oropetium_20150105_09524

Identifier: PWY-3181
Pathway class: Alkaloid Biosynthesis; Nitrogen-Containing Secondary Compound Biosynthesis; L-tryptophan Degradation
Linked pathways: tryptamine -> tryptamine + secologanin <=> 3-α(S)-strictosidine + H2O
Evidence in the reference record: experimental
References: PMID 4036551

Summary (from the reference record of this pathway):
Tryptamine is an important molecule in eukaryotes. In mammals, tryptamine is an endogenous neuroactive metabolite of tryptophan, with behavioral, physiological and pharmacological effects [PMID 8098507]. In plants, tryptamine is a merging point of primary and secondary metabolism. Tryptamine, which is derived from tryptophan by the action of tryptophan decarboxylase, provides the indole unit of monoterpenoid-indole and derived alkaloids, many of which are psychoactive [PMID 8868227, 9490777]. Tryptophan decarboxylase has been cloned from Catharanthus roseus, and overexpressed in Nicotiana tabacum; it resulted in high tryptamine levels, and resistance to whitefly [PMID 12228625]. The pathway is widely spread in plants and fungi [PMID 8868227], but little information is available about tryptamine in bacterial metabolism. Mitoma and Udenfriend [PMID 14423022] have demonstrated that strains of Streptococcus faecalis possess tryptophan decarboxylase activity, transforming tryptophan to tryptamine. However, since their enzyme preparation also had tyrosine and phenylalanine decarboxylase activity, and taking into account the very high Km that enzyme had for tryptophan (13 mM), they were not sure whether tryptophan decarboxylation in that organism was a result of a distinct enzyme or an activity of aromatic L-amino acid decarboxylase (EC 4.1.1.28). Perley and Stowe [PMID 4960870] demonstrated production of tryptamine from tryptophan by Bacillus cereus strain KVT. The enzyme required pyridoxal phosphate as a cofactor, and had an optimum pH of 8.0. Buki et al [PMID 4036551] isolated and partially purified a tryptophan decarboxylase from another Bacillus strain. Nakazawa et al detected an aromatic L-amino acid decarboxylase in several bacterial species, which was highly active against tryptophan, forming tryptamine [PMID 4441405]. The highest activity was detected in several Micrococcus species. The carboxylase was produced constitutively, but was repressed by high concentrations of tryptamine. It has been suggested that the soil bacterium Azospirillum brasilense, which lives in association with the roots of grasses and cereals, possesses a pathway for the production of IAA from tryptophan via tryptamine [PMID 11129057]. The organism was able to convert tryptamine, which was added to the growth medium, to IAA, but no enzyme has been identified.
